Organism: Paraburkholderia panacisoli. Proteins placed by automatic annotation (unreviewed entries).

Sub-pathway: 5-aminolevulinate from L-glutamyl-tRNA(Glu)
Step 1 of 2: glutamyl-tRNA reductase (EC 1.2.1.70). Genes: hemA (FVF58_45300, A0A5B0G510), hemA (FVF58_28145, A0A5B0GSI4)
  (S)-4-amino-5-oxopentanoate + tRNA(Glu) + NADP(+) = L-glutamyl-tRNA(Glu) + NADPH + H(+) [RHEA:12344]
Step 2 of 2: glutamate-1-semialdehyde 2,1-aminomutase (EC 5.4.3.8). Genes: hemL (FVF58_41635, A0A5B0GBN9)
  (S)-4-amino-5-oxopentanoate = 5-aminolevulinate [RHEA:14265]

Sub-pathway: coproporphyrinogen-III from 5-aminolevulinate
Step 1 of 4: porphobilinogen synthase (EC 4.2.1.24). Genes: hemB (FVF58_27690, A0A5B0GSY8)
  2 5-aminolevulinate = porphobilinogen + 2 H2O + H(+) [RHEA:24064]
Step 2 of 4: hydroxymethylbilane synthase (EC 2.5.1.61). Genes: hemC (FVF58_19430, A0A5B0H5Z3)
  4 porphobilinogen + H2O = hydroxymethylbilane + 4 NH4(+) [RHEA:13185]
Step 4 of 4: uroporphyrinogen decarboxylase (EC 4.1.1.37). Genes: hemE (FVF58_11370, A0A5B0HB24)
  uroporphyrinogen III + 4 H(+) = coproporphyrinogen III + 4 CO2 [RHEA:19865]

Sub-pathway: protoporphyrinogen-IX from coproporphyrinogen-III (AdoMet route)
Step 1 of 1: coproporphyrinogen dehydrogenase (EC 1.3.98.3). Genes: hemN (FVF58_41535, A0A5B0G7G3)
  coproporphyrinogen III + 2 S-adenosyl-L-methionine = protoporphyrinogen IX + 2 5'-deoxyadenosine + 2 L-methionine + 2 CO2 [RHEA:15425]

Sub-pathway: protoporphyrinogen-IX from coproporphyrinogen-III (O2 route)
Step 1 of 1: coproporphyrinogen oxidase (EC 1.3.3.3). Genes: hemF (FVF58_31990, A0A5B0GQG1)
  coproporphyrinogen III + O2 + 2 H(+) = protoporphyrinogen IX + 2 CO2 + 2 H2O [RHEA:18257]

Sub-pathway: protoporphyrin-IX from protoporphyrinogen-IX
Step 1 of 1. Genes: FVF58_29850 (A0A5B0GNQ7)
  protoporphyrinogen IX + 3 A = protoporphyrin IX + 3 AH2 [RHEA:62000]

Not placed at a step:
Other members. Genes: FVF58_08960 (A0A5B0HCQ5)

Pathway: protoporphyrin-IX biosynthesis (porphyrin-containing compound metabolism) in Paraburkholderia panacisoli.
